Haemophilus influenzae CHBN-V-2

Carbohydrate-active enzymes of this genome, by CAZy family (locus or protein name [GenBank protein]).
Taxonomy ID: 727
Lineage: cellular organisms; Bacteria; Pseudomonadati; Pseudomonadota; Gammaproteobacteria; Pasteurellales; Pasteurellaceae; Haemophilus
Glycoside Hydrolases (GH) in 10 proteins; GlycosylTransferases (GT) in 33 proteins; Carbohydrate Esterases (CE) in 2 proteins; Carbohydrate-Binding Modules (CBM) in 4 proteins

GH3 (1): CHBNV2_00330 (NagZ) [BBF13330.1]
GH19 (1): CHBNV2_12970 [BBF14594.1]
GH23 (3): CHBNV2_02430 (MltC) [BBF13540.1]; CHBNV2_07780 (MltF) [BBF14075.1]; CHBNV2_01750 (SlT) [BBF13472.1]
GH24 (1): CHBNV2_09180 [BBF14215.1]
GH77 (1): CHBNV2_13510 (MalQ) [BBF14648.1]
GHnc (1): CHBNV2_05480 (MltG) [BBF13845.1]
GT2 (6): CHBNV2_10660 [BBF14363.1]; CHBNV2_10650 [BBF14362.1]; CHBNV2_01230 [BBF13420.1]; CHBNV2_01240 [BBF13421.1]; CHBNV2_14200 [BBF14717.1]; CHBNV2_03730 [BBF13670.1]
GT4 (1): CHBNV2_10630 [BBF14360.1]
GT5 (1): CHBNV2_13470 (GlgA) [BBF14644.1]
GT8 (2): CHBNV2_07530 [BBF14050.1]; CHBNV2_07820 (fragment) [BBF14079.1]
GT9 (4): CHBNV2_01340 [BBF13431.1]; CHBNV2_16020 (RfaF) [BBF14899.1]; CHBNV2_04850 [BBF13782.1]; CHBNV2_07500 (OpsX) [BBF14047.1]
GT19 (1): CHBNV2_16490 (LpxB) [BBF14946.1]
GT25 (6): CHBNV2_02390 [BBF13536.1]; CHBNV2_10640 [BBF14361.1]; CHBNV2_02500 [BBF13547.1]; CHBNV2_01320 (Lex1_1) [BBF13429.1]; CHBNV2_01330 [BBF13430.1]; CHBNV2_04640 (Lex1_2) [BBF13761.1]
GT28 (1): CHBNV2_15730 (MurG) [BBF14870.1]
GT30 (1): CHBNV2_03740 (WaaA) [BBF13671.1]
GT35 (1): CHBNV2_13460 (GlgP) [BBF14643.1]
GT42 (1): CHBNV2_06520 [BBF13949.1]
GT51 (3): CHBNV2_10400 (MrcB) [BBF14337.1]; CHBNV2_01730 (MtgA) (fragment) [BBF13470.1]; CHBNV2_05670 (MrcA) [BBF13864.1]
GT52 (1): CHBNV2_10620 (LsT) [BBF14359.1]
GT100 (1): CHBNV2_01210 [BBF13418.1]
GT119 (2): CHBNV2_15740 (FtsW) [BBF14871.1]; CHBNV2_09870 (MrdB) [BBF14284.1]
GT121 (1): CHBNV2_01180 [BBF13415.1]
CE9 (1): CHBNV2_08710 (NagA) [BBF14168.1]
CE11 (1): CHBNV2_15670 (LpxC) [BBF14864.1]
CBM48+GH13 (2): CHBNV2_13490 (GlgX) [BBF14646.1]; CHBNV2_13500 (GlgB) [BBF14647.1]
CBM50 (1): CHBNV2_03190 (LppB) [BBF13616.1]
CBM50+CBM50 (1): CHBNV2_09520 (AmiB) [BBF14249.1]